# Protein homeostasis > protein quality control > ER Quality Control (ERQC) machinery > calnexin/calreticulin chaperone system > CNX-CRT cycle

Organism: Solanum lycopersicum
Source: MapMan bin assignment (PLAZA 5.0)

Protein homeostasis > protein quality control > ER Quality Control (ERQC) machinery > calnexin/calreticulin chaperone system > CNX-CRT cycle > lectin chaperone (CNX) (2):
CNX61.0, LOC101247033

Protein homeostasis > protein quality control > ER Quality Control (ERQC) machinery > calnexin/calreticulin chaperone system > CNX-CRT cycle > lectin chaperone (CRT) (3):
- LOC101246093 (calreticulin)
- LOC101248677 (calreticulin-3)
- LOC101262304 (calreticulin-3-like)

Identifier: 19.1.1.1.1
Parent bin: Protein homeostasis > protein quality control > ER Quality Control (ERQC) machinery > calnexin/calreticulin chaperone system
Child terms with annotated genes: Protein homeostasis > protein quality control > ER Quality Control (ERQC) machinery > calnexin/calreticulin chaperone system > CNX-CRT cycle > lectin chaperone (CNX) (2); Protein homeostasis > protein quality control > ER Quality Control (ERQC) machinery > calnexin/calreticulin chaperone system > CNX-CRT cycle > lectin chaperone (CRT) (3)
